L-serine biosynthesis in Corynebacterium liangguodongii

Class: Amino-acid biosynthesis. Proteins placed by automatic annotation (unreviewed entries).

Sub-pathway: L-serine from 3-phospho-D-glycerate
Step 1 of 3: phosphoglycerate dehydrogenase (EC 1.1.1.95); 2-oxoglutarate reductase (EC 1.1.1.399). Genes: C3E79_04765 (A0A2S0WDL9)
  (2R)-3-phosphoglycerate + NAD(+) = 3-phosphooxypyruvate + NADH + H(+) [RHEA:12641]
  (R)-2-hydroxyglutarate + NAD(+) = 2-oxoglutarate + NADH + H(+) [RHEA:49612]
Step 2 of 3: phosphoserine transaminase (EC 2.6.1.52). Genes: serC (C3E79_03255, A0A2S0WCX7)
  O-phospho-L-serine + 2-oxoglutarate = 3-phosphooxypyruvate + L-glutamate [RHEA:14329]
  4-(phosphooxy)-L-threonine + 2-oxoglutarate = (R)-3-hydroxy-2-oxo-4-phosphooxybutanoate + L-glutamate [RHEA:16573]
Step 3 of 3: phosphoserine phosphatase (EC 3.1.3.3). Genes: serB (C3E79_08895, A0A2S0WFT3)
  O-phospho-D-serine + H2O = D-serine + phosphate [RHEA:24873]
  O-phospho-L-serine + H2O = L-serine + phosphate [RHEA:21208]
